10093 (GEMsforTrophicLevels): Glycosphingolipid biosynthesis-ganglio series
Organism: Mus pahari
35 reactions and 24 genes.

- LacCer pool + UDP-N-acetyl-D-galactosamine => GA2 + H+ + UDP in the cytosol. (N-Acetylneuraminyl)-Galactosylglucosylceramide N-Acetylgalactosaminyltransferase (EC 2.4.1.92), encoded by B4galnt1 [MGP_PahariEiJ_G0031203].
- GA2 + UDP-galactose => GA1 + H+ + UDP in the cytosol. Ganglioside Galactosyltransferase (EC 2.4.1.62), encoded by MGP_PahariEiJ_G0020432.
- CMP-N-acetylneuraminate + GA1 => CMP + GM1b + H+ in the cytosol. Beta-Galactoside Alpha-2, 3-Sialyltransferase (EC 2.4.99.4), encoded by St3gal4 [MGP_PahariEiJ_G0014813] or St3gal1 [MGP_PahariEiJ_G0019858] or St3gal2 [MGP_PahariEiJ_G0023165].
- CMP-N-acetylneuraminate + GM1b => CMP + GD1c + H+ in the cytosol. HMR 0822 (EC 2.4.99.-), encoded by St8sia5 [MGP_PahariEiJ_G0019146].
- CMP-N-acetylneuraminate + GM1b => CMP + GD1a + H+ in the cytosol. HMR 0823 (EC 2.4.99.-, 2.4.99.7), encoded by St6galnac4 [MGP_PahariEiJ_G0024897] or St6galnac5 [MGP_PahariEiJ_G0027198] or St6galnac3 [MGP_PahariEiJ_G0027199].
- GD1a + H2O => GM1 + N-acetylneuraminate in the cytosol. HMR_0838 (EC 3.2.1.18), encoded by Neu3 [MGP_PahariEiJ_G0013256] or Neu1 [MGP_PahariEiJ_G0020480] or Neu2 [MGP_PahariEiJ_G0027620] or Neu4 [MGP_PahariEiJ_G0027705].
- GM1 + H2O => galactose + GM2 in the cytosol. Beta-Galactosidase (EC 3.2.1.23), encoded by Glb1 [MGP_PahariEiJ_G0015635] and Tmppe [MGP_PahariEiJ_G0015636] and Glb1l [MGP_PahariEiJ_G0027527] and Lct [MGP_PahariEiJ_G0027781].
- GM2 + H2O => GM3 + N-acetylgalactosamine in the cytosol. Beta-N-Acetylhexosaminidase (EC 3.2.1.52), encoded by Hexa [MGP_PahariEiJ_G0015170] or Hexb [MGP_PahariEiJ_G0015890] or Hexd [MGP_PahariEiJ_G0018685].
- GM3 + H2O => LacCer pool + N-acetylneuraminate in the cytosol. Exo-Alpha-Sialidase (EC 3.2.1.18), encoded by Neu3 [MGP_PahariEiJ_G0013256] or Neu1 [MGP_PahariEiJ_G0020480] or Neu2 [MGP_PahariEiJ_G0027620] or Neu4 [MGP_PahariEiJ_G0027705].
- CMP-N-acetylneuraminate + LacCer pool => CMP + GM3 + H+ in the cytosol. Lactosylceramide Alpha-2, 3-Sialyltransferase (EC 2.4.99.9), encoded by St3gal5 [MGP_PahariEiJ_G0022231].
- GM3 + UDP-N-acetyl-D-galactosamine => GM2 + H+ + UDP in the cytosol. (N-Acetylneuraminyl)-Galactosylglucosylceramide N-Acetylgalactosaminyltransferase (EC 2.4.1.92), encoded by B4galnt1 [MGP_PahariEiJ_G0031203].
- GM2 + UDP-galactose => GM1 + H+ + UDP in the cytosol. Ganglioside Galactosyltransferase (EC 2.4.1.62), encoded by MGP_PahariEiJ_G0020432.
- CMP-N-acetylneuraminate + GM1 => CMP + GD1a + H+ in the cytosol. Beta-Galactoside Alpha-2, 3-Sialyltransferase (EC 2.4.99.4), encoded by St3gal4 [MGP_PahariEiJ_G0014813] or St3gal1 [MGP_PahariEiJ_G0019858] or St3gal2 [MGP_PahariEiJ_G0023165].
- CMP-N-acetylneuraminate + GD1a => CMP + GT1a + H+ in the cytosol. HMR 0839 (EC 2.4.99.-), encoded by St8sia5 [MGP_PahariEiJ_G0019146].
- CMP-N-acetylneuraminate + GT1a => CMP + GQ1b + H+ in the cytosol. Alpha-N-Acetylneuraminate Alpha-2, 8-Sialyltransferase (EC 2.4.99.8), encoded by St8sia1 [MGP_PahariEiJ_G0022800].
- GQ1b + H2O => GT1b + N-acetylneuraminate in the cytosol. Exo-Alpha-Sialidase (EC 3.2.1.18), encoded by Neu3 [MGP_PahariEiJ_G0013256] or Neu1 [MGP_PahariEiJ_G0020480] or Neu2 [MGP_PahariEiJ_G0027620] or Neu4 [MGP_PahariEiJ_G0027705].
- GT1b + H2O => GD1b + N-acetylneuraminate in the cytosol. HMR_0845 (EC 3.2.1.18), encoded by Neu3 [MGP_PahariEiJ_G0013256] or Neu1 [MGP_PahariEiJ_G0020480] or Neu2 [MGP_PahariEiJ_G0027620] or Neu4 [MGP_PahariEiJ_G0027705].
- CMP-N-acetylneuraminate + GD1b => CMP + GT1b + H+ in the cytosol. Beta-Galactoside Alpha-2, 3-Sialyltransferase (EC 2.4.99.4), encoded by St3gal4 [MGP_PahariEiJ_G0014813] or St3gal1 [MGP_PahariEiJ_G0019858] or St3gal2 [MGP_PahariEiJ_G0023165].
- CMP-N-acetylneuraminate + GT1b => CMP + GQ1b + H+ in the cytosol. HMR 0846 (EC 2.4.99.-), encoded by St8sia5 [MGP_PahariEiJ_G0019146].
- CMP-N-acetylneuraminate + GD1a => CMP + GT1b + H+ in the cytosol. Alpha-N-Acetylneuraminate Alpha-2, 8-Sialyltransferase (EC 2.4.99.8), encoded by St8sia1 [MGP_PahariEiJ_G0022800].
- CMP-N-acetylneuraminate + GM1 => CMP + GD1b + H+ in the cytosol. Alpha-N-Acetylneuraminate Alpha-2, 8-Sialyltransferase (EC 2.4.99.8), encoded by St8sia1 [MGP_PahariEiJ_G0022800].
- GM2 + H2O => GA2 + N-acetylneuraminate in the cytosol. HMR_0850 (EC 3.2.1.18), encoded by Neu3 [MGP_PahariEiJ_G0013256] or Neu1 [MGP_PahariEiJ_G0020480] or Neu2 [MGP_PahariEiJ_G0027620] or Neu4 [MGP_PahariEiJ_G0027705].
- GA2 + H2O => LacCer pool + N-acetylgalactosamine in the cytosol. Beta-N-Acetylhexosaminidase (EC 3.2.1.52), encoded by Hexa [MGP_PahariEiJ_G0015170] or Hexb [MGP_PahariEiJ_G0015890] or Hexd [MGP_PahariEiJ_G0018685].
- LacCer pool + PAPS <=> lactosylceramide sulfate + PAP in the cytosol. HMR_0928 (EC 2.8.2.11), encoded by Gal3st1 [MGP_PahariEiJ_G0016869]. PMID 1330860.
- CMP-N-acetylneuraminate + GA2 => CMP + GM2 + H+ in the cytosol. Lactosylceramide Alpha-2, 3-Sialyltransferase (EC 2.4.99.9), encoded by St6galnac2 [MGP_PahariEiJ_G0018582] or St3gal5 [MGP_PahariEiJ_G0022231].
- CMP-N-acetylneuraminate + GM2 => CMP + GD2 + H+ in the cytosol. Alpha-N-Acetylneuraminate Alpha-2, 8-Sialyltransferase (EC 2.4.99.8), encoded by St8sia1 [MGP_PahariEiJ_G0022800].
- GD2 + UDP-galactose => GD1b + H+ + UDP in the cytosol. Ganglioside Galactosyltransferase (EC 2.4.1.62), encoded by MGP_PahariEiJ_G0020432.
- CMP-N-acetylneuraminate + GM3 => CMP + GD3 + H+ in the cytosol. Alpha-N-Acetylneuraminate Alpha-2, 8-Sialyltransferase (EC 2.4.99.8), encoded by St8sia1 [MGP_PahariEiJ_G0022800].
- GD3 + UDP-N-acetyl-D-galactosamine => GD2 + H+ + UDP in the cytosol. (N-Acetylneuraminyl)-Galactosylglucosylceramide N-Acetylgalactosaminyltransferase (EC 2.4.1.92), encoded by B4galnt1 [MGP_PahariEiJ_G0031203].
- CMP-N-acetylneuraminate + GD3 => CMP + GT3 + H+ in the cytosol. Alpha-N-Acetylneuraminate Alpha-2, 8-Sialyltransferase (EC 2.4.99.8, 2.4.99.-), encoded by St8sia5 [MGP_PahariEiJ_G0019146] or St8sia1 [MGP_PahariEiJ_G0022800].
- GT3 + UDP-N-acetyl-D-galactosamine => GT2 + H+ + UDP in the cytosol. HMR_0856 (EC 2.4.1.92), encoded by B4galnt1 [MGP_PahariEiJ_G0031203].
- GT2 + UDP-galactose => GT1c + H+ + UDP in the cytosol. HMR_0857 (EC 2.4.1.62), encoded by MGP_PahariEiJ_G0020432.
- CMP-N-acetylneuraminate + GT1c => CMP + GQ1c + H+ in the cytosol. HMR_0858, encoded by St6galnac2 [MGP_PahariEiJ_G0018582].
- GA1 + H2O => GA2 + galactose in the cytosol. Beta-Galactosidase (EC 3.2.1.23), encoded by Glb1 [MGP_PahariEiJ_G0015635] and Tmppe [MGP_PahariEiJ_G0015636] and Glb1l [MGP_PahariEiJ_G0027527] and Lct [MGP_PahariEiJ_G0027781].
- CMP-N-acetylneuraminate + GA1 => CMP + GM1 + H+ in the cytosol. Lactosylceramide Alpha-2, 3-Sialyltransferase (EC 2.4.99.9), encoded by St3gal5 [MGP_PahariEiJ_G0022231].